Path2Models BMID000000141179: Galactose metabolism
Organism: Cryptosporidium parvum (strain Iowa II)
10 reactions and 9 genes.
The model assigns no subsystems; reactions are grouped by the KEGG pathway of their KEGG reaction, so a group may be only a fragment of its pathway. Arrows are two-way because the pipeline did not curate directions.

1. alpha-D-Glucose 1-phosphate 1,6-phosphomutase (MNXR34277_i), EC 5.4.2.10, 5.4.2.2, 5.4.2.5, 5.4.2.6, 5.4.2.8
   alpha-D-glucose 6-phosphate(2-) <-> alpha-D-glucose 1-phosphate(2-)  (intracellular)
   Genes: cgd2_3260 or cgd2_3270 or MetaCyc_CGD2_3260_MONOMER or MetaCyc_CGD2_3270_MONOMER
   KEGG R00959

2. UTP:alpha-D-glucose-1-phosphate uridylyltransferase (MNXR37123_i), EC 2.7.7.9
   H(+) + diphosphate(3-) + UDP-D-glucose(2-) <-> H(+) + UTP (3-) + alpha-D-glucose 1-phosphate(2-)  (intracellular)
   KEGG R00289

3. UDP-glucose:alpha-D-galactose-1-phosphate uridylyltransferase (MNXR56013_i), EC 2.7.7.12
   alpha-D-galactose 1-phosphate(2-) + UDP-D-glucose(2-) <-> alpha-D-glucose 1-phosphate(2-) + UDP-alpha-D-galactose  (intracellular)
   KEGG R00955

4. UDP-glucose 4-epimerase (MNXR55998_i), EC 5.1.3.2
   UDP-D-glucose(2-) <-> UDP-alpha-D-galactose  (intracellular)
   Genes: cgd4_2600 or MetaCyc_CGD4_2600_MONOMER
   KEGG R00291

5. UTP:D-Tagatose 6-phosphate 1-phosphotransferase (MNXR59464_i), EC 2.7.1.11
   2 H(+) + D-tagatose 1,6-bisphosphate + UDP <-> UTP (3-) + D-tagatofuranose 6-phosphate(2-)  (intracellular)
   Genes: cgd2_2130
   KEGG R03238

6. ATP:D-tagatose-6-phosphate 1-phosphotransferase (MNXR4173_i), EC 2.7.1.11, 2.7.1.144, 2.7.1.145, 2.7.1.56
   H(+) + D-tagatose 1,6-bisphosphate + ADP <-> ATP + D-tagatofuranose 6-phosphate(2-)  (intracellular)
   Genes: cgd2_2130
   KEGG R03236

7. CTP:D-Tagatose 6-phosphate 1-phosphotransferase (MNXR59463_i), EC 2.7.1.11
   2 H(+) + D-tagatose 1,6-bisphosphate + CDP <-> CTP(3-) + D-tagatofuranose 6-phosphate(2-)  (intracellular)
   Genes: cgd2_2130
   KEGG R03237

8. ITP:D-Tagatose 6-phosphate 1-phosphotransferase (MNXR59465_i), EC 2.7.1.11
   2 H(+) + D-tagatose 1,6-bisphosphate + IDP <-> ITP(3-) + D-tagatofuranose 6-phosphate(2-)  (intracellular)
   Genes: cgd2_2130
   KEGG R03239

9. ATP:alpha-D-glucose 6-phosphotransferase (MNXR14890_i), EC 2.7.1.1, 2.7.1.2
   H(+) + alpha-D-glucose 6-phosphate(2-) + ADP <-> ATP + alpha-D-glucose  (intracellular)
   Genes: cgd6_3800 or MetaCyc_CGD6_3800_MONOMER
   KEGG R01786

10. alpha-D-Glucose 6-phosphate phosphohydrolase (MNXR14892_i), EC 3.1.3.9
   H2O + alpha-D-glucose 6-phosphate(2-) <-> phosphate + alpha-D-glucose  (intracellular)
   Genes: cgd6_3800
   KEGG R01788